Hydrolases: acting on ester bonds (EC 3.1) in the metabolic network seed_Seed243230_1 of Deinococcus radiodurans (strain ATCC 13939 / DSM 20539 / JCM 16871 / CCUG 27074 / LMG 4051 / NBRC 15346 / NCIMB 9279 / VKM B-1422 / R1)

- L-Histidinol-phosphate phosphohydrolase (rxn02160): L-histidinol phosphate + H2O => L-histidinol + phosphate [cytoplasm]. Genes: peg.652. EC 3.1.3.15
- Lysophospholipase L1 (2-acylglycerophosphotidate, n-C12:0) (periplasm) (rxn08796): 1-dodecanoyl-sn-glycerol 3-phosphate + H2O <=> sn-glycerol 3-phosphate + H(+) + dodecanoate [cytoplasm]. Genes: peg.1719 or peg.2701. EC 3.1.1.5
- Lysophospholipase L1 (2-acylglycerophosphotidate, n-C14:0) (periplasm) (rxn08797): sn-glycerol 3-phosphate + H(+) + tetradecanoate <=> 1-tetradecanoyl-sn-glycerol 3-phosphate + H2O [cytoplasm]. Genes: peg.1719 or peg.2701. EC 3.1.1.5
- Lysophospholipase L1 (2-acylglycerophosphotidate, n-C18:0) (periplasm) (rxn08801): sn-glycerol 3-phosphate + H(+) + octadecanoate <=> 1-octadecanoyl-sn-glycero-3-phosphate + H2O [cytoplasm]. Genes: peg.1719 or peg.2701. EC 3.1.1.5
- Lysophospholipase L1 (2-acylglycerophosphoglycerol, n-C12:0) (periplasm) (rxn08810): sn-glycero-3-phospho-(1'-rac-glycerol) + 2 H(+) + dodecanoate <=> 1-dodecanoyl-sn-glycero-3-phospho-(1'-sn-glycerol) + H2O [cytoplasm]. Genes: peg.1719 or peg.2701. EC 3.1.1.5
- Lysophospholipase L2 (2-acylglycerophosphotidate, n-C12:0) (rxn08817): sn-glycerol 3-phosphate + dodecanoate <=> 2-dodecanoyl-sn-glycerol 3-phosphate + H2O [cytoplasm]. Genes: peg.1719 or peg.2701. EC 3.1.1.5
- Lysophospholipase L2 (2-acylglycerophosphotidate, n-C14:0) (rxn08818): sn-glycerol 3-phosphate + tetradecanoate <=> 2-tetradecanoyl-sn-glycerol 3-phosphate + H2O [cytoplasm]. Genes: peg.1719 or peg.2701. EC 3.1.1.5
- Lysophospholipase L2 (2-acylglycerophosphotidate, n-C16:0) (rxn08820): hexadecanoate + sn-glycerol 3-phosphate + 3 H(+) <=> 2-hexadecanoyl-sn-glycerol 3-phosphate + H2O [cytoplasm]. Genes: peg.1719 or peg.2701. EC 3.1.1.5
- Lysophospholipase L2 (2-acylglycerophosphotidate, n-C18:0) (rxn08822): sn-glycerol 3-phosphate + 3 H(+) + octadecanoate <=> 2-octadecanoyl-sn-glycerol 3-phosphate + H2O [cytoplasm]. Genes: peg.1719 or peg.2701. EC 3.1.1.5
- 2'-Deoxyuridine 5'-monophosphate phosphohydrolase (rxn01521): dUMP + H2O => 2'-deoxyuridine + phosphate [cytoplasm]. Genes: peg.687 or peg.2577 or peg.2832. EC 3.1.3.5, 3.1.3.89, 3.1.3.2
- 2'-Deoxycytidine 5'-monophosphate phosphohydrolase (rxn01218): dCMP + H2O => 2'-deoxycytidine + phosphate [cytoplasm]. Genes: peg.687 or peg.2832. EC 3.1.3.5, 3.1.3.89, 3.1.3.2
- Thymidylate 5'-phosphohydrolase (rxn01145): dTMP + H2O => thymidine + phosphate [cytoplasm]. Genes: peg.687 or peg.2832. EC 3.1.3.5, 3.1.3.89
- 2'-Deoxyadenosine 5'-monophosphate phosphohydrolase (rxn01507): dAMP + H2O => 2'-deoxyadenosine + phosphate [cytoplasm]. Genes: peg.687 or peg.2832. EC 3.1.3.5, 3.1.3.89, 3.1.3.2
- dGTP triphosphohydrolase (rxn01352): H(+) + triphosphate + 2'-deoxyguanosine <=> dGTP + H2O [cytoplasm]. Genes: peg.1189 or peg.1990. EC 3.1.5.1
- 4-carboxymethylbut-3-en-4-olide enol-lactonohydrolase (rxn02144): (4,5-dihydro-5-oxofuran-2-yl)-acetate + H2O => H(+) + 3-oxoadipate [cytoplasm]. Genes: peg.775. EC 3.1.1.24
- R04594 (rxn03150): alpha-ribazole 5'-phosphate + H2O => alpha-ribazole + phosphate [cytoplasm]. EC 3.1.3.73
- 4-Nitrophenyl phosphate phosphohydrolase (rxn02166): 4-nitrophenyl phosphate + H2O => H(+) + 4-nitrophenol + phosphate [cytoplasm]. Genes: peg.48. EC 3.1.3.41, 3.1.3.1
- Lysophospholipase L1 (2-acylglycerophosphotidate, n-C14:1) (periplasm) (rxn08798): sn-glycerol 3-phosphate + tetradecenoic acid <=> 1-(7Z-tetradecenoyl)-sn-glycero-3-phosphate(2-) + H2O [cytoplasm]. Genes: peg.1719 or peg.2701. EC 3.1.1.5
- Lysophospholipase L1 (2-acylglycerophosphotidate, n-C16:1) (periplasm) (rxn08800): sn-glycerol 3-phosphate + hexadecenoate <=> 1-hexadec-9-enoyl-sn-glycerol 3-phosphate + H2O [cytoplasm]. Genes: peg.1719 or peg.2701. EC 3.1.1.5
- Lysophospholipase L1 (2-acylglycerophosphotidate, n-C18:1) (periplasm) (rxn08802): sn-glycerol 3-phosphate + octadecenoate <=> 1-octadec-11-enoyl-sn-glycerol 3-phosphate + H2O [cytoplasm]. Genes: peg.1719 or peg.2701. EC 3.1.1.5
- Lysophospholipase L1 (2-acylglycerophosphoethanolamine, n-C12:0) (periplasm) (rxn08803): sn-glycero-3-phosphoethanolamine + dodecanoate <=> 1-Acyl-sn-glycero-3-phosphoethanolamine dodecanoyl + H2O [cytoplasm]. Genes: peg.1719 or peg.2701. EC 3.1.1.5
- Lysophospholipase L1 (2-acylglycerophosphoethanolamine, n-C14:0) (periplasm) (rxn08804): sn-glycero-3-phosphoethanolamine + tetradecanoate <=> 1-Acyl-sn-glycero-3-phosphoethanolamine tetradecanoyl + H2O [cytoplasm]. Genes: peg.1719 or peg.2701. EC 3.1.1.5
- Lysophospholipase L1 (2-acylglycerophosphoethanolamine, n-C14:1) (periplasm) (rxn08805): sn-glycero-3-phosphoethanolamine + tetradecenoic acid <=> 1-Acyl-sn-glycero-3-phosphoethanolamine tetradec-7-enoyl + H2O [cytoplasm]. Genes: peg.1719 or peg.2701. EC 3.1.1.5
- Lysophospholipase L1 (2-acylglycerophosphoethanolamine, n-C16:0) (periplasm) (rxn08806): hexadecanoate + sn-glycero-3-phosphoethanolamine <=> 1-Acyl-sn-glycero-3-phosphoethanolamine hexadecanoyl + H2O [cytoplasm]. Genes: peg.1719 or peg.2701. EC 3.1.1.5
- Lysophospholipase L1 (2-acylglycerophosphoethanolamine, n-C16:1) (periplasm) (rxn08807): sn-glycero-3-phosphoethanolamine + hexadecenoate <=> 1-Acyl-sn-glycero-3-phosphoethanolamine hexadec-9-enoyl + H2O [cytoplasm]. Genes: peg.1719 or peg.2701. EC 3.1.1.5
- Lysophospholipase L1 (2-acylglycerophosphoethanolamine, n-C18:0) (periplasm) (rxn08808): L-2-Lysophosphatidylethanolamine + H2O => sn-glycero-3-phosphoethanolamine + octadecanoate [cytoplasm]. Genes: peg.1719 or peg.2701. EC 3.1.1.5
- Lysophospholipase L1 (2-acylglycerophosphoethanolamine, n-C18:1) (periplasm) (rxn08809): sn-glycero-3-phosphoethanolamine + octadecenoate <=> L-2-Lysophosphatidylethanolamine + H2O [cytoplasm]. Genes: peg.1719 or peg.2701. EC 3.1.1.5
- Lysophospholipase L1 (2-acylglycerophosphoglycerol, n-C14:0) (periplasm) (rxn08811): sn-glycero-3-phospho-(1'-rac-glycerol) + tetradecanoate <=> 1-Acyl-sn-glycero-3-phosphoglycerol tetradecanoyl + H2O [cytoplasm]. Genes: peg.1719 or peg.2701. EC 3.1.1.5
- Lysophospholipase L1 (2-acylglycerophosphoglycerol, n-C14:1) (periplasm) (rxn08812): sn-glycero-3-phospho-(1'-rac-glycerol) + tetradecenoic acid <=> 1-Acyl-sn-glycero-3-phosphoglycerol tetradec-7-enoyl + H2O [cytoplasm]. Genes: peg.1719 or peg.2701. EC 3.1.1.5
- Lysophospholipase L1 (2-acylglycerophosphoglycerol, n-C16:0) (periplasm) (rxn08813): hexadecanoate + sn-glycero-3-phospho-(1'-rac-glycerol) <=> 1-Acyl-sn-glycero-3-phosphoglycerol hexadecanoyl + H2O [cytoplasm]. Genes: peg.1719 or peg.2701. EC 3.1.1.5
- Lysophospholipase L1 (2-acylglycerophosphoglycerol, n-C16:1) (periplasm) (rxn08814): sn-glycero-3-phospho-(1'-rac-glycerol) + hexadecenoate <=> 1-Acyl-sn-glycero-3-phosphoglycerol hexadec-9-enoyl + H2O [cytoplasm]. Genes: peg.1719 or peg.2701. EC 3.1.1.5
- Lysophospholipase L1 (2-acylglycerophosphoglycerol, n-C18:0) (periplasm) (rxn08815): sn-glycero-3-phospho-(1'-rac-glycerol) + octadecanoate <=> 1-Acyl-sn-glycero-3-phosphoglycerol octadecanoyl + H2O [cytoplasm]. Genes: peg.1719 or peg.2701. EC 3.1.1.5
- Lysophospholipase L1 (2-acylglycerophosphoglycerol, n-C18:1) (periplasm) (rxn08816): sn-glycero-3-phospho-(1'-rac-glycerol) + octadecenoate <=> 1-Acyl-sn-glycero-3-phosphoglycerol octadec-11-enoyl + H2O [cytoplasm]. Genes: peg.1719 or peg.2701. EC 3.1.1.5
- Lysophospholipase L2 (2-acylglycerophosphotidate, n-C14:1) (rxn08819): sn-glycerol 3-phosphate + tetradecenoic acid <=> 2-tetradec-7-enoyl-sn-glycerol 3-phosphate + H2O [cytoplasm]. Genes: peg.1719 or peg.2701. EC 3.1.1.5
- Lysophospholipase L2 (2-acylglycerophosphotidate, n-C16:1) (rxn08821): sn-glycerol 3-phosphate + hexadecenoate <=> 2-hexadec-9-enoyl-sn-glycerol 3-phosphate + H2O [cytoplasm]. Genes: peg.1719 or peg.2701. EC 3.1.1.5
- Lysophospholipase L2 (2-acylglycerophosphotidate, n-C18:1) (rxn08823): sn-glycerol 3-phosphate + octadecenoate <=> 2-octadec-11-enoyl-sn-glycerol 3-phosphate + H2O [cytoplasm]. Genes: peg.1719 or peg.2701. EC 3.1.1.5
- Lysophospholipase L2 (2-acylglycerophosphoethanolamine, n-C12:0) (rxn08838): sn-glycero-3-phosphoethanolamine + dodecanoate <=> 2-Acyl-sn-glycero-3-phosphoethanolamine dodecanoyl + H2O [cytoplasm]. Genes: peg.1719 or peg.2701. EC 3.1.1.5
- Lysophospholipase L2 (2-acylglycerophosphoethanolamine, n-C14:0) (rxn08839): sn-glycero-3-phosphoethanolamine + tetradecanoate <=> 2-Acyl-sn-glycero-3-phosphoethanolamine tetradecanoyl + H2O [cytoplasm]. Genes: peg.1719 or peg.2701. EC 3.1.1.5
- Lysophospholipase L2 (2-acylglycerophosphoethanolamine, n-C14:1) (rxn08840): sn-glycero-3-phosphoethanolamine + tetradecenoic acid <=> 2-Acyl-sn-glycero-3-phosphoethanolamine tetradec-7-enoyl + H2O [cytoplasm]. Genes: peg.1719 or peg.2701. EC 3.1.1.5
- Lysophospholipase L2 (2-acylglycerophosphoethanolamine, n-C16:1) (rxn08842): sn-glycero-3-phosphoethanolamine + hexadecenoate <=> 2-Acyl-sn-glycero-3-phosphoethanolamine hexadec-9-enoyl + H2O [cytoplasm]. Genes: peg.1719 or peg.2701. EC 3.1.1.5
- Lysophospholipase L2 (2-acylglycerophosphoethanolamine, n-C18:1) (rxn08844): sn-glycero-3-phosphoethanolamine + octadecenoate <=> 2-Acyl-sn-glycero-3-phosphoethanolamine octadec-11-enoyl + H2O [cytoplasm]. Genes: peg.1719 or peg.2701. EC 3.1.1.5
- Lysophospholipase L2 (2-acylglycerophosphoglycerol, n-C12:0) (rxn08845): sn-glycero-3-phospho-(1'-rac-glycerol) + dodecanoate <=> 2-Acyl-sn-glycero-3-phosphoglycerol dodecanoyl + H2O [cytoplasm]. Genes: peg.1719 or peg.2701. EC 3.1.1.5
- Lysophospholipase L2 (2-acylglycerophosphoglycerol, n-C14:0) (rxn08846): sn-glycero-3-phospho-(1'-rac-glycerol) + tetradecanoate <=> 2-Acyl-sn-glycero-3-phosphoglycerol tetradecanoyl + H2O [cytoplasm]. Genes: peg.1719 or peg.2701. EC 3.1.1.5
- Lysophospholipase L2 (2-acylglycerophosphoglycerol, n-C14:1) (rxn08847): sn-glycero-3-phospho-(1'-rac-glycerol) + tetradecenoic acid <=> 2-Acyl-sn-glycero-3-phosphoglycerol tetradec-7-enoyl + H2O [cytoplasm]. Genes: peg.1719 or peg.2701. EC 3.1.1.5
- Lysophospholipase L2 (2-acylglycerophosphoglycerol, n-C16:0) (rxn08848): hexadecanoate + sn-glycero-3-phospho-(1'-rac-glycerol) <=> 2-Acyl-sn-glycero-3-phosphoglycerol hexadecanoyl + H2O [cytoplasm]. Genes: peg.1719 or peg.2701. EC 3.1.1.5
- Lysophospholipase L2 (2-acylglycerophosphoglycerol, n-C16:1) (rxn08849): sn-glycero-3-phospho-(1'-rac-glycerol) + hexadecenoate <=> 2-Acyl-sn-glycero-3-phosphoglycerol hexadec-9-enoyl + H2O [cytoplasm]. Genes: peg.1719 or peg.2701. EC 3.1.1.5
- Lysophospholipase L2 (2-acylglycerophosphoglycerol, n-C18:0) (rxn08850): sn-glycero-3-phospho-(1'-rac-glycerol) + octadecanoate <=> 2-Acyl-sn-glycero-3-phosphoglycerol octadecanoyl + H2O [cytoplasm]. Genes: peg.1719 or peg.2701. EC 3.1.1.5
- Lysophospholipase L2 (2-acylglycerophosphoglycerol, n-C18:1) (rxn08851): sn-glycero-3-phospho-(1'-rac-glycerol) + octadecenoate <=> 2-Acyl-sn-glycero-3-phosphoglycerol octadec-11-enoyl + H2O [cytoplasm]. Genes: peg.1719 or peg.2701. EC 3.1.1.5
- Lysophospholipase L1 (2-acylglycerophosphotidate, n-C16:0) (periplasm) (rxn08799): hexadecanoate + sn-glycerol 3-phosphate <=> 1-hexadecanoyl-sn-glycerol 3-phosphate + H2O [cytoplasm]. Genes: peg.1719 or peg.2701. EC 3.1.1.5
- Lysophospholipase L2 (2-acylglycerophosphoethanolamine, n-C16:0) (rxn08841): hexadecanoate + sn-glycero-3-phosphoethanolamine + H(+) <=> 2-hexadecanoyl-sn-glycero-3-phosphoethanolamine + H2O [cytoplasm]. Genes: peg.1719 or peg.2701. EC 3.1.1.5
- Lysophospholipase L2 (2-acylglycerophosphoethanolamine, n-C18:0) (rxn08843): sn-glycero-3-phosphoethanolamine + H(+) + octadecanoate <=> 2-octadecanoyl-sn-glycero-3-phosphoethanolamine zwitterion + H2O [cytoplasm]. Genes: peg.1719 or peg.2701. EC 3.1.1.5
- 2'-Deoxyguanosine 5'-monophosphate phosphohydrolase (rxn01445): dGMP + H2O => 2'-deoxyguanosine + phosphate [cytoplasm]. Genes: peg.687 or peg.2832. EC 3.1.3.5, 3.1.3.89, 3.1.3.2
- 3-Deoxy-D-manno-octulosonate-8-phosphate 8-phosphohydrolase (rxn02404): 3-deoxy-alpha-D-manno-2-octulosonate-8-phosphate + H2O => 3-deoxy-D-manno-octulosonate + phosphate [cytoplasm]. EC 3.1.3.45
- 2',3'-Cyclic GMP 3'-nucleotidohydrolase (rxn03483): 2',3'-cyclophospho-GMP + H2O => H(+) + 3'-GMP [cytoplasm]. Genes: peg.1918. EC 3.1.4.16
- Guanosine 5'-monophosphate phosphohydrolase (rxn00913): GMP + H2O => guanosine + phosphate [cytoplasm]. Genes: peg.687 or peg.2832. EC 3.1.3.5, 3.1.3.2
- Nicotinamide ribonucleotide phosphohydrolase (rxn01670): beta-nicotinamide D-ribonucleotide + H2O => beta-nicotinamide D-riboside + phosphate [cytoplasm]. Genes: peg.687 or peg.2832. EC 3.1.3.5
- Nicotinate D-ribonucleotide phosphohydrolase (rxn02400): nicotinate beta-D-ribonucleotide + H2O => beta-D-ribosylnicotinate + phosphate [cytoplasm]. Genes: peg.687 or peg.2832. EC 3.1.3.5
- Xanthosine 5'-phosphate phosphohydrolase (rxn01961): XMP + H2O => xanthosine + phosphate [cytoplasm]. Genes: peg.687 or peg.2832. EC 3.1.3.5
- Inosine 5'-monophosphate phosphohydrolase (rxn00831): IMP + H2O => inosine + phosphate [cytoplasm]. Genes: peg.687 or peg.2832. EC 3.1.3.5, 3.1.3.99
- Uridine 5'-monophosphate phosphohydrolase (rxn00708): UMP + H2O => uridine + phosphate [cytoplasm]. Genes: peg.687 or peg.2832. EC 3.1.3.5, 3.1.3.2, 3.1.3.91
- Adenosine 5'-monophosphate phosphohydrolase (rxn00132): AMP + H2O => adenosine + phosphate [cytoplasm]. Genes: peg.687 or peg.2832. EC 3.1.3.5, 3.1.3.2
- guanosine-3',5'-bis(diphosphate) 3'-diphosphohydrolase (rxn00242): guanosine 3',5'-bis(diphosphate) + H2O => GDP + diphosphate + H(+) [cytoplasm]. Genes: peg.2020. EC 3.1.7.2
- 2',3'-Cyclic AMP 3'-nucleotidohydrolase (rxn02521): 2',3'-cyclophospho-AMP + H2O => 3'-AMP + H(+) [cytoplasm]. Genes: peg.1918. EC 3.1.4.16
- 2',3'-Cyclic UMP 3'-nucleotidohydrolase (rxn02522): 2',3'-cyclophospho-UMP + H2O => 3'-UMP + H(+) [cytoplasm]. Genes: peg.1918. EC 3.1.4.16
- Adenosine 3',5'-bisphosphate 3'-phosphohydrolase (rxn00137): adenosine 3',5'-bisphosphate + H2O => AMP + phosphate [cytoplasm]. EC 3.1.3.7
- sn-Glycero-3-phosphocholine glycerophosphohydrolase (rxn00758): sn-glycerol 3-phosphate + H(+) + choline <=> sn-glycerol 3-phosphocholine + H2O [cytoplasm]. Genes: peg.113 or peg.2266 or peg.724. EC 3.1.4.46, 3.1.4.2
- Glycerophosphodiester phosphodiesterase (rxn08669): sn-glycero-3-phospho-(1'-rac-glycerol) + H2O <=> sn-glycerol 3-phosphate + H(+) + glycerol [cytoplasm]. Genes: peg.113 or peg.2266 or peg.724. EC 3.1.4.46
- D-O-Phosphoserine phosphohydrolase (rxn02046): O-phospho-D-serine + H2O => D-serine + phosphate [cytoplasm]. Genes: peg.29. EC 3.1.3.3
- D-glycero-beta-D-manno-heptose 1,7-bisphosphate 7-phosphohydrolase (rxn03919): D-glycero-beta-D-manno-heptose 1,7-bisphosphate + H2O => D-glycero-beta-D-manno-heptose 1-phosphate + phosphate [cytoplasm]. EC 3.1.3.82
- D-Glucono-1,5-lactone lactonohydrolase (rxn01107): D-gluconate + H(+) <=> D-glucono-1,5-lactone + H2O [cytoplasm]. Genes: peg.459. EC 3.1.1.17
- sn-Glycero-3-phosphoethanolamine glycerophosphohydrolase (rxn01073): sn-glycero-3-phosphoethanolamine + H2O <=> sn-glycerol 3-phosphate + H(+) + ethanolamine [cytoplasm]. Genes: peg.113 or peg.2266 or peg.724. EC 3.1.4.2, 3.1.4.46
- D-Fructose-1,6-bisphosphate 1-phosphohydrolase (rxn00549): beta-D-fructose 1,6-bisphosphate + H2O => beta-D-fructose 6-phosphate + phosphate [cytoplasm]. Genes: peg.2195. EC 3.1.3.11
- 2-Amino-4-hydroxy-6-(erythro-1,2,3-trihydroxypropyl) dihydropteridine triphosphate phosphohydrolase (alkaline optimum) (rxn03167): 7,8-Dihydroneopterin 3'-triphosphate + 3 H2O => Dihydroneopterin + 3 H(+) + 3 phosphate [cytoplasm]. Genes: peg.48. EC 3.1.3.1
- O-phospho-L-serine phosphohydrolase (rxn00420): O-phospho-L-serine + H2O => L-serine + phosphate [cytoplasm]. Genes: peg.29. EC 3.1.3.3
- Cytidine-5'-monophosphate phosphohydrolase (rxn00363): CMP + H2O => cytidine + phosphate [cytoplasm]. Genes: peg.687 or peg.2832. EC 3.1.3.5, 3.1.3.91, 3.1.3.2
- R07280 (rxn05039): 5-Amino-6--5-phosphoribitylaminouracil + H2O => 4--1-D-Ribitylamino-5-aminouracil + phosphate [cytoplasm]. EC 3.1.3.104
- 2',3'-Cyclic CMP 3'-nucleotidohydrolase (rxn02762): 2',3'-cyclophospho-CMP + H2O => H(+) + 3'-CMP [cytoplasm]. Genes: peg.1918. EC 3.1.4.16
- Glycerone phosphate phosphohydrolase (rxn00743): dihydroxyacetone phosphate + H2O => dihydroxyacetone + phosphate [cytoplasm]. Genes: peg.48. EC 3.1.3.1
